Organism: Brassica rapa
Source: MapMan bin assignment (PLAZA 5.0)

Genes assigned to this bin (2):
- BraA08t33036Z
- BraA08t34379Z

MapMan bin: Cellular respiration > oxidative phosphorylation > cytochrome c oxidase complex > accessory assembly components > component COX16
Identifier: 2.4.5.2.4
Parent bin: Cellular respiration > oxidative phosphorylation > cytochrome c oxidase complex > accessory assembly components
